Organism: Micromonas commoda
Source: MapMan bin assignment (PLAZA 5.0)

Transferase transferring one-carbon group (7):
MCO07G317, MCO02G096, MCO02G392, MCO10G008, MCO09G534, MCO02G422, MCO06G196

Transferase transferring aldehyde or ketonic group (1):
MCO13G140

Acyltransferase (4):
MCO13G220, MCO04G329, MCO15G427, MCO04G271

Glycosyltransferase (6):
MCO02G462, MCO03G143, MCO04G022, MCO07G537, MCO09G499, MCO15G431

Transferase transferring alkyl or aryl group, other than methyl group (10):
MCO11G290, MCO11G328, MCO11G363, MCO02G091, MCO12G466, MCO11G095, MCO13G260, MCO11G386, MCO06G038, MCO13G064

Transferase transferring nitrogenous group (2):
MCO09G648 MCO15G642

Transferase transferring phosphorus-containing group (91):
MCO03G288, MCO16G700, MCO16G083, MCO02G473, MCO16G023, MCO07G705, MCO01G502, MCO05G410, MCO10G180, MCO10G284, MCO07G008, MCO02G001, MCO15G360, MCO15G058, MCO16G451, MCO01G674, MCO09G109, MCO03G228, MCO15G426, MCO15G324, MCO05G146, MCO09G733, MCO11G390, MCO09G093, MCO07G414,
MCO08G068, MCO09G051, MCO08G328, MCO01G302, MCO08G133, MCO05G141, MCO07G553, MCO07G622, MCO01G236, MCO09G183, MCO01G392, MCO09G210, MCO05G126, MCO08G027, MCO04G005, MCO04G240, MCO06G180, MCO04G445, MCO06G198, MCO07G322, MCO16G530, MCO09G326, MCO07G258, MCO08G110, MCO14G179,
MCO04G221, MCO04G356, MCO16G062, MCO04G113, MCO07G576, MCO06G162, MCO16G388, MCO05G471, MCO10G390, MCO06G210, MCO04G323, MCO13G629, MCO01G596, MCO05G571, MCO05G674, MCO08G292, MCO12G108, MCO07G177, MCO07G538, MCO01G720, MCO15G127, MCO07G091, MCO02G067, MCO05G550, MCO11G740,
MCO01G786, MCO11G682, MCO07G663, MCO02G320, MCO13G522, MCO11G942, MCO08G020, MCO14G478, MCO16G214, MCO07G611, MCO14G097, MCO08G268, MCO07G192, MCO16G247, MCO01G094, MCO10G363

Transferase transferring sulfur-containing group (5):
MCO02G179, MCO03G161, MCO08G137, MCO09G121, MCO10G007

Transferase transferring selenium-containing group (1):
MCO11G665

MapMan bin: Enzyme classification > EC_2 transferases
Identifier: 50.2
Parent bin: Enzyme classification
Child terms with annotated genes: Enzyme classification > EC_2 transferases > EC_2.1 transferase transferring one-carbon group (7); Enzyme classification > EC_2 transferases > EC_2.2 transferase transferring aldehyde or ketonic group (1); Enzyme classification > EC_2 transferases > EC_2.3 acyltransferase (4); Enzyme classification > EC_2 transferases > EC_2.4 glycosyltransferase (6); Enzyme classification > EC_2 transferases > EC_2.5 transferase transferring alkyl or aryl group, other than methyl group (10); Enzyme classification > EC_2 transferases > EC_2.6 transferase transferring nitrogenous group (2); Enzyme classification > EC_2 transferases > EC_2.7 transferase transferring phosphorus-containing group (91); Enzyme classification > EC_2 transferases > EC_2.8 transferase transferring sulfur-containing group (5); Enzyme classification > EC_2 transferases > EC_2.9 transferase transferring selenium-containing group (1)
